Organism: Mus musculus (translated from human by orthology)

Regulation collected from pathway and interaction resources:
1. Akt1 (RAC-alpha serine/threonine-protein kinase) inhibits [this gene product] [ACSN, BEL-Large-Corpus, BioGRID, CA1, Cui2007, HINT, HPRD, HPRD-phos, NCI-PID, PhosphoPoint, PhosphoSite, Reactome, SIGNOR, SPIKE, Wang, dbPTM, iPTMnet, phosphoELM; PMID 9065430, 11509608, 8524413, 11546794, 14645548, 14701753, 15678105, 16998585, 17505062, 19995607, 21775285, 22504172, 34941261, 11035810, 11749387, 11884598, 12054501, 18691976, 19413330, 10716737, 11085518, 11254732, 11289110, 11331582, 11340086, 11520785, 11563975, 11577096, 11583116, 11779850, 11803463, 11896604, 11956225, 12181443, 12515807, 12649200, 12890758, 14550568, 14633703, 14660586, 14744935, 14988390, 15333638, 15371448, 15710331, 15723049, 15755769, 15772344, 15805282, 15808505, 15950778, 16123357, 16188907, 16223362, 16476742, 16585200, 16767165, 16987514, 17192257, 17200115, 17386267, 18209096, 18701488, 19043530, 19117997, 19443725, 19574224, 19797085, 19914182, 19920184, 19996208, 20110348, 20233866, 20371716, 20686112, 20708687, 20739666, 21118801, 21441927, 21445305, 21464307, 21530327, 21575859, 21868755, 22497526, 22499768, 23142783, 23549785, 24632852, 24879152, 25584893, 25714023, 27331409, 32645325, 34381779, 19369195]
2. [this gene product] ([this gene product]) activates [this gene product] [HINT, HPRD, HPRD-phos, PhosphoSite, SIGNOR, iPTMnet; PMID 17192257, 31843895, 15592455, 17389395, 18088087, 18452278, 18767875, 19413330, 19415658, 19664994, 14570592, 15020233, 15951569, 16155008, 16493040, 18669648, 18776048, 19276087, 19362540, 19605366, 20007894, 20080974, 21049007, 21214269, 21413766, 22964224, 23874979, 24003220, 24260357, 24298013, 24670416, 25171405, 25278378, 25850435, 27184836, 27362937, 18701488]
3. Axin1 activates [this gene product] [CA1, Cui2007, HINT, IntAct, SPIKE; PMID 10196136, 11707456, 9482734, 9501208, 9601641, 17318175, 33961781, 35271311, 36812145]
4. Prkca inhibits [this gene product] [CA1, Cui2007, HINT, HPRD, HPRD-phos, PhosphoPoint, PhosphoSite, SIGNOR, Wang, iPTMnet, phosphoELM; PMID 1324914, 14556709, 11035810, 11749387, 11884598, 12054501, 18691976, 19413330, 8524413]
5. Sgk1 (Serine/threonine-protein kinase Sgk1) acts on [this gene product] [HPRD, HPRD-phos, NetworKIN, PhosphoPoint, PhosphoSite, iPTMnet, phosphoELM; PMID 11035810, 11749387, 11884598, 12054501, 18691976, 19413330, 16543730, 15733869, 17570479]
6. Ppp2r5c (Serine/threonine-protein phosphatase 2A 56 kDa regulatory subunit gamma isoform) activates [this gene product] [ACSN, CA1, Cui2007, Wang; PMID 10026142, 10995457, 16680151, 18042541, 18559511, 19131971, 11897496, 8524413]
7. Prkaca (cAMP-dependent protein kinase catalytic subunit alpha) inhibits [this gene product] [HINT, HPRD, HPRD-phos, PhosphoPoint, PhosphoSite, SIGNOR, iPTMnet, phosphoELM; PMID 11035810, 35271311, 11749387, 11884598, 12054501, 18691976, 19413330, 8524413]
8. Sgk3 (Serine/threonine-protein kinase Sgk3) inhibits [this gene product] [HPRD, HPRD-phos, PhosphoPoint, PhosphoSite, SIGNOR, iPTMnet, phosphoELM; PMID 11035810, 11749387, 11884598, 12054501, 18691976, 19413330, 16543730, 8524413]
9. Prkcb (Protein kinase C beta type) inhibits [this gene product] [HPRD, HPRD-phos, PhosphoPoint, PhosphoSite, SIGNOR, iPTMnet, phosphoELM; PMID 11035810, 11749387, 11884598, 12054501, 18691976, 19413330, 8524413]
10. Prkcd (Protein kinase C delta type) inhibits [this gene product] [HPRD, HPRD-phos, PhosphoPoint, PhosphoSite, SIGNOR, iPTMnet, phosphoELM; PMID 11035810, 11749387, 11884598, 12054501, 18691976, 19413330, 8524413]
11. Prkcg (Protein kinase C gamma type) inhibits [this gene product] [HPRD, HPRD-phos, PhosphoPoint, PhosphoSite, SIGNOR, iPTMnet, phosphoELM; PMID 11035810, 11749387, 11884598, 12054501, 18691976, 19413330, 8524413]
12. Prkd3 (Serine/threonine-protein kinase D3) acts on [this gene product] [HPRD, HPRD-phos, PhosphoPoint, PhosphoSite, iPTMnet, phosphoELM; PMID 11035810, 11749387, 11884598, 12054501, 18691976, 19413330, 8524413]
13. Ppp2r5a (Serine/threonine-protein phosphatase 2A 56 kDa regulatory subunit alpha isoform) activates [this gene product] [ACSN, Wang; PMID 10026142, 10995457, 16680151, 18042541, 18559511, 19131971]
14. Ppp2r5d activates [this gene product] [ACSN, Wang; PMID 10026142, 10995457, 16680151, 18042541, 18559511, 19131971]
15. Axin2 (Axin-2) acts on [this gene product] [ACSN, HINT, IntAct; PMID 15611123, 22322943, 22745173, 30824926, 33961781]
16. Capn1 (Calpain-1 catalytic subunit) activates [this gene product] [ACSN, SIGNOR; PMID 16129881, 17593948, 21266584, 21670566, 25969760]
17. Capn2 (Calpain-2 catalytic subunit) activates [this gene product] [ACSN, SIGNOR; PMID 16129881, 17593948, 21266584, 21670566, 25969760]
18. Capn3 activates [this gene product] [ACSN, SIGNOR; PMID 16129881, 17593948, 21266584, 21670566, 25969760]
19. Frat1 (Proto-oncogene FRAT1) inhibits [this gene product] [CA1, Cui2007, HINT, IntAct, Wang; PMID 11707456, 15073180, 10481074, 26496610, 33961781]
20. Frat2 (GSK-3-binding protein FRAT2) inhibits [this gene product] [CA1, Cui2007, HINT, IntAct, Wang; PMID 11707456, 15073180, 10481074, 26496610, 33961781]
21. Peg12 inhibits [this gene product] [CA1, Cui2007, HINT, IntAct, Wang; PMID 11707456, 15073180, 10481074, 26496610, 33961781]
22. Gsk3b (Glycogen synthase kinase-3 beta) activates [this gene product] [Cui2007, HINT, REACH, Wang; PMID 33961781, 35271311, 25935310]
23. Ikbke (Inhibitor of nuclear factor kappa-B kinase subunit epsilon) acts on [this gene product] [PhosphoSite, REACH, Sparser, iPTMnet; PMID 23142783, 30223576]
24. Rps6ka3 (Ribosomal protein S6 kinase alpha-3) inhibits [this gene product] [HPRD, NetworKIN, PhosphoSite, SIGNOR, iPTMnet, phosphoELM; PMID 17570479, 11583116]
25. Akt3 (RAC-gamma serine/threonine-protein kinase) inhibits [this gene product] [ACSN, Cui2007, KEGG, Reactome, Wang; PMID 9065430]
26. Camk2b inhibits [this gene product] [SIGNOR, iPTMnet; PMID 20841359]
27. Ilk (Scaffold protein ILK) inhibits [this gene product] [CA1, Cui2007, Wang; PMID 9736715]
28. Prkch (Protein kinase C eta type) inhibits [this gene product] [HPRD, PhosphoSite, SIGNOR, iPTMnet, phosphoELM; PMID 11884598]
29. Prkcz (Protein kinase C zeta type) activates [this gene product] [HPRD, PhosphoPoint, Wang; PMID 11481324]
30. Signalling regulators without a cited paper, each activates [this gene product]: Csnk1a1, Csnk1g1, Dvl1 [Wang]
31. Signalling regulators without a cited paper, each acts on [this gene product]: Pdk1, Prkce, Prkx [HPRD, PhosphoSite, phosphoELM]
32. Signalling regulators without a cited paper, each activates (majority of sources) or inhibits [this gene product]: Pmp2 [Cui2007, Wang]
33. Creb1 (Cyclic AMP-responsive element-binding protein 1) induces transcription of [this gene product] [TRRUST, DoRothEA confidence D; PMID 11579131]
34. Nfkb1 (Nuclear factor NF-kappa-B p105 subunit) induces transcription of [this gene product] [TRRUST, DoRothEA confidence D; PMID 11579131]
35. Rela (Transcription factor p65) induces transcription of [this gene product] [ARACNe-GTEx, TRRUST, DoRothEA confidence D; PMID 11579131]
36. Transcription factors without a cited paper, each regulates transcription of [this gene product]: Cebpa [PAZAR, RegNetwork, TRED, DoRothEA confidence A]
37. Phosphorylation at Ser21 by Akt1 [BEL-Large-Corpus, HPRD, KEA, NCI-PID, PhosphoSite, Reactome, SIGNOR, dbPTM, phosphoELM; PMID 11035810, 11749387, 11884598, 12054501, 18691976, 19413330, 8524413, 17192257, 19369195]; Sgk3 [HPRD, KEA, PhosphoSite, SIGNOR, phosphoELM; PMID 11035810, 11749387, 11884598, 12054501, 18691976, 19413330, 8524413, 16543730]; Sgk1 [HPRD, KEA, PhosphoSite, phosphoELM; PMID 11035810, 11749387, 11884598, 12054501, 18691976, 19413330, 15733869, 17570479]; Prkcd [HPRD, KEA, PhosphoSite, SIGNOR, phosphoELM; PMID 11035810, 11749387, 11884598, 12054501, 18691976, 19413330, 8524413]; Prkcb [HPRD, KEA, PhosphoSite, SIGNOR, phosphoELM; PMID 11035810, 11749387, 11884598, 12054501, 18691976, 19413330, 8524413]; Prkaca [HPRD, KEA, PhosphoSite, SIGNOR, phosphoELM; PMID 11035810, 11749387, 11884598, 12054501, 18691976, 19413330, 8524413]; Prkcg [HPRD, KEA, PhosphoSite, SIGNOR, phosphoELM; PMID 11035810, 11749387, 11884598, 12054501, 18691976, 19413330, 8524413]; Prkca [HPRD, KEA, PhosphoSite, SIGNOR, phosphoELM; PMID 11035810, 11749387, 11884598, 12054501, 18691976, 19413330, 8524413]; Prkd3 [HPRD, KEA, PhosphoSite, phosphoELM; PMID 11035810, 11749387, 11884598, 12054501, 18691976, 19413330, 8524413]; Rps6ka3 [HPRD, KEA, PhosphoSite, SIGNOR, phosphoELM; PMID 17570479, 11583116]; Ikbke [PhosphoSite, REACH, Sparser; PMID 23142783, 30223576]; Prkca [SIGNOR; PMID 11884598]; Prkch [HPRD, PhosphoSite, SIGNOR, phosphoELM; PMID 11884598]; Camk2b [SIGNOR; PMID 20841359]; Prkx [HPRD, PhosphoSite, phosphoELM]; Pdk1 [HPRD, PhosphoSite, phosphoELM]; Prkce [HPRD, PhosphoSite, phosphoELM]
38. Phosphorylation at Ser278 by [this gene product] [HPRD, KEA, PhosphoSite; PMID 17192257]
39. Phosphorylation at Tyr279 by [this gene product] [HPRD, KEA, PhosphoSite, RLIMS-P, SIGNOR, Sparser, phosphoELM; PMID 15592455, 17389395, 18088087, 18452278, 18767875, 19413330, 19415658, 19664994, 17192257, 18701488, 23192081, 29515000]
40. Binding partners, no direction known: Apc [Cui2007, Wang]; Deaf1 [HINT, IntAct; PMID 20368287, 30824926]; Fbxo42 [HINT, IntAct; PMID 30824926, 33961781]; Gskip [HINT, IntAct, Lit-BM-17; PMID 20368287, 33961781, 35271311, 23602568]; Hsp90ab1 [HINT, IntAct, Lit-BM-17; PMID 30824926, 22939624]

Target: Gsk3a
Identifier: Q2NL51
Protein name: Glycogen synthase kinase-3 alpha